Wybutosine-tRNA(Phe) biosynthesis in Latimeria chalumnae

Class: tRNA modification. Proteins placed by automatic annotation (unreviewed entries).

Member: tRNA 4-demethylwyosine synthase (AdoMet-dependent) (EC 4.1.3.44). Genes: TYW1 (H3BI07)
  N(1)-methylguanosine(37) in tRNA(Phe) + pyruvate + S-adenosyl-L-methionine = 4-demethylwyosine(37) in tRNA(Phe) + 5'-deoxyadenosine + L-methionine + CO2 + H2O [RHEA:36347]
Member: tRNA(Phe) 7-[(3-amino-3-carboxypropyl)-4-demethylwyosine(37)-N(4)]-methyltransferase (EC 2.1.1.282). Genes: TYW3 (H3AXI5)
  4-demethyl-7-[(3S)-3-amino-3-carboxypropyl]wyosine(37) in tRNA(Phe) + S-adenosyl-L-methionine = 7-[(3S)-3-amino-3-carboxypropyl]wyosine(37) in tRNA(Phe) + S-adenosyl-L-homocysteine + H(+) [RHEA:36635]
Member: tRNA(Phe) [7-(3-amino-3-carboxypropyl)wyosine(37)-O]-methyltransferase (EC 2.1.1.290); tRNA(Phe) {7-[3-amino-3-(methoxycarbonyl)propyl]wyosine(37)-N}-methoxycarbonyltransferase (EC 2.3.1.231). Genes: LCMT2 (H2ZX30)
  7-[(3S)-3-amino-3-carboxypropyl]wyosine(37) in tRNA(Phe) + S-adenosyl-L-methionine = 7-[(3S)-(3-amino-3-methoxycarbonyl)propyl]wyosine(37) in tRNA(Phe) + S-adenosyl-L-homocysteine [RHEA:36903]
  7-[(3S)-(3-amino-3-methoxycarbonyl)propyl]wyosine(37) in tRNA(Phe) + S-adenosyl-L-methionine + CO2 = wybutosine(37) in tRNA(Phe) + S-adenosyl-L-homocysteine + 2 H(+) [RHEA:37119]
Member: tRNA(Phe) {7-[3-amino-3-(methoxycarbonyl)propyl]wyosine(37)-N}-methoxycarbonyltransferase (EC 2.3.1.231); tRNA(Phe) [7-(3-amino-3-carboxypropyl)wyosine(37)-O]-methyltransferase (EC 2.1.1.290). Genes: LCMT2 (H2ZX29)
  7-[(3S)-(3-amino-3-methoxycarbonyl)propyl]wyosine(37) in tRNA(Phe) + S-adenosyl-L-methionine + CO2 = wybutosine(37) in tRNA(Phe) + S-adenosyl-L-homocysteine + 2 H(+) [RHEA:37119]
  7-[(3S)-3-amino-3-carboxypropyl]wyosine(37) in tRNA(Phe) + S-adenosyl-L-methionine = 7-[(3S)-(3-amino-3-methoxycarbonyl)propyl]wyosine(37) in tRNA(Phe) + S-adenosyl-L-homocysteine [RHEA:36903]
